Organism: Streptomyces globosus. Proteins placed by automatic annotation (unreviewed entries).

Sub-pathway: CoA from (R)-pantothenate
Step 1 of 5: pantothenate kinase (EC 2.7.1.33). Genes: coaX (C0216_01875, A0A344TUN2), coaA (C0216_03095, A0A344TV87)
  (R)-pantothenate + ATP = (R)-4'-phosphopantothenate + ADP + H(+) [RHEA:16373]
Step 3 of 5: phosphopantothenoylcysteine decarboxylase (EC 4.1.1.36); phosphopantothenate--cysteine ligase (CTP) (EC 6.3.2.5). Genes: coaBC (C0216_20775, A0A344U9S9)
  N-[(R)-4-phosphopantothenoyl]-L-cysteine + H(+) = (R)-4'-phosphopantetheine + CO2 [RHEA:16793]
  (R)-4'-phosphopantothenate + L-cysteine + CTP = N-[(R)-4-phosphopantothenoyl]-L-cysteine + CMP + diphosphate + H(+) [RHEA:19397]
Step 4 of 5: pantetheine-phosphate adenylyltransferase (EC 2.7.7.3). Genes: coaD (C0216_06625, A0A344TWZ8)
  (R)-4'-phosphopantetheine + ATP + H(+) = 3'-dephospho-CoA + diphosphate [RHEA:19801]
Step 5 of 5: dephospho-CoA kinase (EC 2.7.1.24). Genes: coaE (C0216_22955, A0A344U4W0)
  3'-dephospho-CoA + ATP = ADP + CoA + H(+) [RHEA:18245]

Pathway: coenzyme A biosynthesis (cofactor biosynthesis) in Streptomyces globosus.
